Organism: Brachypodium distachyon
Source: PlantRegMap
Method: promoter motif matches that lie in conserved elements or pass the FunTFBS conservation filter

Targets with a functional binding site (FunTFBS) (8):
Bradi1g36330, Bradi2g00511, Bradi2g07000, Bradi2g19736, Bradi2g45870, Bradi3g15430, Bradi3g39886, Bradi4g41270

Targets with a motif in a conserved element (61):
Bradi1g01840 Bradi1g13180 Bradi1g17380 Bradi1g17506 Bradi1g22790 Bradi1g23150 Bradi1g23390 Bradi1g37070 Bradi1g37080 Bradi1g47519 Bradi1g49997 Bradi1g52000 Bradi1g59771 Bradi1g62691 Bradi1g63100 Bradi1g64030 Bradi1g64280 Bradi1g64391 Bradi1g64395 Bradi1g67500 Bradi1g69140 Bradi1g70750 Bradi2g00256 Bradi2g06600 Bradi2g08470
Bradi2g11080 Bradi2g14590 Bradi2g14860 Bradi2g15540 Bradi2g17820 Bradi2g18440 Bradi2g18930 Bradi2g20087 Bradi2g25080 Bradi2g25345 Bradi2g29960 Bradi2g38621 Bradi2g42938 Bradi2g44150 Bradi2g44860 Bradi2g45130 Bradi2g51830 Bradi2g59083 Bradi3g07005 Bradi3g12470 Bradi3g16480 Bradi3g18580 Bradi3g22450 Bradi3g24700 Bradi3g30457
Bradi3g34250 Bradi3g36544 Bradi3g40679 Bradi3g47960 Bradi3g49890 Bradi3g52790 Bradi4g18203 Bradi4g28230 Bradi4g32200 Bradi4g34885 Bradi5g12375

Regulon: Bradi2g24790 targets
